Pathway: Glycerolipid metabolism - Hydrogenophaga pseudoflava
KEGG pathway hpse00561
Organism: Hydrogenophaga pseudoflava (Prokaryotes > Bacteria > Betaproteobacteria > Hydrogenophaga)
Derived from the reference map by orthology, which does not show that the pathway is active here.
Class: Metabolism > Lipid metabolism

Reactions:
- 1-Acyl-sn-glycerol 3-phosphate => Phosphatidate. Phosphatidate + CoA <=> 1-Acyl-sn-glycerol 3-phosphate + Acyl-CoA (R02241, EC 2.3.1.51). Catalysed by 1-acyl-sn-glycerol-3-phosphate acyltransferase: plsC2 (HPF_04545), plsC3 (HPF_21190).
- 1,2-Diacyl-sn-glycerol => Triacylglycerol. Triacylglycerol + CoA <=> 1,2-Diacyl-sn-glycerol + Acyl-CoA (R02251, EC 2.3.1.20). Catalysed by wax synthase / diacylglycerol O-acyltransferase: tgs1 (HPF_03405), HPF_05545.
- Glycerol => sn-Glycerol 3-phosphate. ATP + Glycerol <=> ADP + sn-Glycerol 3-phosphate (R00847, EC 2.7.1.30). Catalysed by glycerol kinase: glpK (HPF_02945).
- Acyl phosphate + sn-Glycerol 3-phosphate => 1-Acyl-sn-glycerol 3-phosphate. Acyl phosphate + sn-Glycerol 3-phosphate <=> 1-Acyl-sn-glycerol 3-phosphate + Orthophosphate (R12241, EC 2.3.1.275). Catalysed by acyl phosphate:glycerol-3-phosphate acyltransferase: plsY (HPF_07255).
- 1,2-Diacyl-sn-glycerol => Phosphatidate. ATP + 1,2-Diacyl-sn-glycerol <=> ADP + Phosphatidate (R02240, EC 2.7.1.107). Catalysed by diacylglycerol kinase (ATP): dgkA1 (HPF_11460), dgkA2 (HPF_14160).
- 1,2-Diacyl-sn-glycerol => 1,2-Diacyl-3-alpha-D-glucosyl-sn-glycerol. UDP-glucose + 1,2-Diacyl-sn-glycerol <=> UDP + 1,2-Diacyl-3-alpha-D-glucosyl-sn-glycerol (R10850, EC 2.4.1.337). Catalysed by 1,2-diacylglycerol 3-alpha-glucosyltransferase/glucuronosyltransferase: mgtA3 (HPF_14435).
- D-Glyceraldehyde <=> D-Glycerate. D-Glyceraldehyde + NAD+ + H2O <=> D-Glycerate + NADH + H+ (R01752, EC 1.2.1.3). Catalysed by aldehyde dehydrogenase (NAD+): alkH (HPF_13170).
- D-Glycerate => 2-Phospho-D-glycerate. D-Glycerate + ATP <=> 2-Phospho-D-glycerate + ADP (R08572, EC 2.7.1.165). Catalysed by glycerate 2-kinase: ttuD1 (HPF_05450), ttuD2 (HPF_15925).
- Acyl-[acyl-carrier protein] => Acyl phosphate. Acyl-[acyl-carrier protein] + Orthophosphate <=> Acyl phosphate + Acyl-carrier protein (R12240, EC 2.3.1.274). Catalysed by phosphate acyltransferase: plsX (HPF_18720).
